N(7)-methylguanine-tRNA biosynthesis in Acaryochloris thomasi RCC1774

Class: tRNA modification. Proteins placed by automatic annotation (unreviewed entries).

Member: tRNA (guanine(46)-N(7))-methyltransferase (EC 2.1.1.33). Genes: trmB_3 (C1752_12978, A0A2W1JJI7)
  guanosine(46) in tRNA + S-adenosyl-L-methionine = N(7)-methylguanosine(46) in tRNA + S-adenosyl-L-homocysteine [RHEA:42708]
